Protein biosynthesis > organelle machinery > mitochondrial ribosome biogenesis > small ribosomal subunit proteome > component uS19m
Marchantia polymorpha, MapMan bin assignment (MapMan store resource 538)

Identifier: 17.6.1.3.18
Parent bin: Protein biosynthesis > organelle machinery > mitochondrial ribosome biogenesis > small ribosomal subunit proteome

Genes assigned to this bin (3):
- mapoly0010s0113
- mapoly0157s0025
- yp_009479693.1
